# Nitrogen metabolism - Shewanella psychrotolerans
KEGG pathway spsj00910
Organism: Shewanella psychrotolerans (Prokaryotes > Bacteria > other Gammaproteobacteria > Shewanella)
Derived from the reference map by orthology, which does not show that the pathway is active here.
Only part of this genome's gene assignments is listed here.
Class: Metabolism > Energy metabolism

The biological process of the nitrogen cycle is a complex interplay among different microorganisms catalyzing different reactions, where nitrogen is found in various oxidation states ranging from +5 in nitrate to -3 in ammonia. The core nitrogen cycle involves four reduction pathways and two oxidation pathways. Nitrogen fixation is the process of reducing atmospheric molecular nitrogen to ammonia, a biologically useful reduced form incorporated into amino acids and other vital compounds. The ability of fixing atmospheric nitrogen by the nitrogenase enzyme complex is present in restricted prokaryotes (diazotrophs). The other reduction pathways are assimilatory nitrate reduction and dissimilatory nitrate reduction both for conversion to ammonia, and denitrification. Denitrification is a respiration in which nitrate or nitrite is reduced as a terminal electron acceptor under low oxygen or anoxic conditions, producing gaseous nitrogen compounds (N2, NO and N2O) to the atmosphere. The two oxidation pathways are nitrification and anaerobic ammonium oxidation (anammox). Nitrification is the oxidation of ammonia (NH3) with oxygen into nitrite followed by the oxidation of nitrite into nitrate. The first step is performed by ammonia-oxidizing microorganisms (e.g., Nitrosomonas and Nitrosococcus) and the second step by nitrite-oxidizing microorganisms (e.g., Nitrobacter). Anammox is a biochemical process of oxidizing ammonium (NH4+) into dinitrogen gas (N2) using nitrite as an electron acceptor. It occurs in the anammoxosome, a membrane bound compartment inside the cytoplasm, of anammox bacteria (e.g., Planctomycetes).

## Dissimilatory nitrate reduction, nitrate => ammonia (module M00530, complete in this genome)
(1) Nitrate => Nitrite. Nitrite + Acceptor + H2O <=> Nitrate + Reduced acceptor (R00798, EC 1.7.99.-). Catalysed by nitrate reductase (cytochrome): napA (K0I62_08695), napA (K0I62_16270). Alternatively: 2 Ferrocytochrome + Nitrate <=> 2 Ferricytochrome + Nitrite + H2O (R03071, EC 1.9.6.1). Catalysed by nitrate reductase (cytochrome): napA.
(2) Nitrite => Ammonia. Ammonia + 3 NAD+ + 2 H2O <=> Nitrite + 3 NADH + 3 H+ (R00787, EC 1.7.1.15). Catalysed by nitrite reductase (NADH) large subunit: nirB (K0I62_18990); nitrite reductase (NADH) small subunit: nirD (K0I62_18985).

## Further reactions
- Ammonia => L-Glutamine. ATP + L-Glutamate + Ammonia <=> ADP + Orthophosphate + L-Glutamine (R00253, EC 6.3.1.2). Catalysed by glutamine synthetase: glnA (K0I62_01280), K0I62_15155.
- L-Glutamate <=> Ammonia. L-Glutamate + NADP+ + H2O <=> 2-Oxoglutarate + Ammonia + NADPH + H+ (R00248, EC 1.4.1.13). Catalysed by glutamate synthase (NADPH) large chain: gltB (K0I62_14905).
- L-Glutamine => L-Glutamate. 2 L-Glutamate + NADP+ <=> L-Glutamine + 2-Oxoglutarate + NADPH + H+ (R00114, EC 1.4.1.13). Catalysed by glutamate synthase (NADPH) large chain: gltB.
- CO2 => HCO3-. HCO3- + H+ <=> CO2 + H2O (R10092, EC 4.2.1.1). Catalysed by carbonic anhydrase: can (K0I62_10360).
- Hydroxylamine => Ammonia. Ammonia + NAD+ + H2O <=> Hydroxylamine + NADH + H+ (R00143, EC 1.7.99.1). Catalysed by hydroxylamine reductase: hcp (K0I62_14700).

## Modules complete in this genome
- Dissimilatory nitrate reduction, nitrate => ammonia (M00530)
